Organism: Pan troglodytes

Receptors in cell-cell communication lists:
- DCC: listed by ConnectomeDB2025; inferred from the human pair; PMID 17174565
- ITGA6: listed by ConnectomeDB2025; inferred from the human pair; PMID 21799154
- ITGB1: listed by ConnectomeDB2025; inferred from the human pair; PMID 21799154
- NEO1: listed by ConnectomeDB2025; inferred from the human pair; PMID 18719102
- UNC5A: listed by ConnectomeDB2025; inferred from the human pair; PMID 17174565
- UNC5B: listed by ConnectomeDB2025; inferred from the human pair; PMID 18719102

Ligand: NTN4